Peptidoglycan recycling in Paenibacillus faecis

Class: Cell wall biogenesis. Proteins placed by automatic annotation (unreviewed entries).

Member: anhydro-N-acetylmuramic acid kinase (EC 2.7.1.170). Genes: anmK (FRY98_12335, A0A5D0CU22)
  1,6-anhydro-N-acetyl-beta-muramate + ATP + H2O = N-acetyl-D-muramate 6-phosphate + ADP + H(+) [RHEA:24952]
